Isopentenyl diphosphate biosynthesis via mevalonate pathway in Lactobacillus rodentium

Class: Isoprenoid biosynthesis. Proteins placed by automatic annotation (unreviewed entries).

Other members. Genes: mvk (LrDSM24759_12270, A0A2Z6TBB1), pmk (LrDSM24759_12290, A0A2Z6TE53)
